Organism: Mycobacterium syngnathidarum. Proteins placed by automatic annotation (unreviewed entries).

Sub-pathway: (R)-pantoate from 3-methyl-2-oxobutanoate
Step 1 of 2: 3-methyl-2-oxobutanoate hydroxymethyltransferase (EC 2.1.2.11). Genes: panB (BKG61_00760, A0A1Q9WE83)
  (6R)-5,10-methylene-5,6,7,8-tetrahydrofolate + 3-methyl-2-oxobutanoate + H2O = 2-dehydropantoate + (6S)-5,6,7,8-tetrahydrofolate [RHEA:11824]
Step 2 of 2: 2-dehydropantoate 2-reductase (EC 1.1.1.169). Genes: BKG61_02830 (A0A1Q9WD44)
  (R)-pantoate + NADP(+) = 2-dehydropantoate + NADPH + H(+) [RHEA:16233]

Sub-pathway: beta-alanine from L-aspartate
Step 1 of 1: aspartate 1-decarboxylase (EC 4.1.1.11). Genes: panD (BKG61_04830, A0A1S1KJB3)
  L-aspartate + H(+) = beta-alanine + CO2 [RHEA:19497]

Sub-pathway: (R)-pantothenate from (R)-pantoate and beta-alanine
Step 1 of 1: pantoate--beta-alanine ligase (AMP-forming) (EC 6.3.2.1). Genes: panC (BKG61_04825, A0A1S1KJN7)
  (R)-pantoate + beta-alanine + ATP = (R)-pantothenate + AMP + diphosphate + H(+) [RHEA:10912]

Pathway: (R)-pantothenate biosynthesis (cofactor biosynthesis) in Mycobacterium syngnathidarum.
